Pyruvate metabolism - Pyrus communis (pear)
KEGG pathway pcox00620
Organism: Pyrus communis (pear) (Eukaryotes > Plants > Eudicots > Rose family)
The steps and any description are KEGG's general ones. This genome's genes are matched to them by orthology.
Only part of this genome's gene assignments is listed here.
Class: Metabolism > Carbohydrate metabolism

C4-dicarboxylic acid cycle, NADP - malic enzyme type (module M00172, complete in this genome)
1) Phosphoenolpyruvate => Oxaloacetate. Orthophosphate + Oxaloacetate <=> H2O + Phosphoenolpyruvate + CO2 (R00345, EC 4.1.1.31). Catalysed by phosphoenolpyruvate carboxylase: 137715849, 137739546, 137743918.
2) Oxaloacetate <=> (S)-Malate. (S)-Malate + NADP+ <=> Oxaloacetate + NADPH + H+ (R00343, EC 1.1.1.82). Catalysed by malate dehydrogenase (NADP+): 137748265.
3) (S)-Malate <=> Pyruvate + CO2. (S)-Malate + NADP+ <=> Pyruvate + CO2 + NADPH + H+ (R00216, EC 1.1.1.40). Catalysed by malate dehydrogenase (oxaloacetate-decarboxylating)(NADP+): 137731716.
4) Pyruvate <=> Phosphoenolpyruvate. ATP + Pyruvate + Orthophosphate <=> AMP + Phosphoenolpyruvate + Diphosphate (R00206, EC 2.7.9.1). Catalysed by pyruvate, orthophosphate dikinase: 137730966, 137731184, 137731515.

Further reactions
Pyruvate + Thiamin diphosphate => 2-(alpha-Hydroxyethyl)thiamine diphosphate. Pyruvate + Thiamin diphosphate <=> 2-(alpha-Hydroxyethyl)thiamine diphosphate + CO2 (R00014, EC 1.2.4.1). Catalysed by pyruvate dehydrogenase E1 component subunit alpha: 137736944; pyruvate dehydrogenase E1 component subunit beta: 137731442, 137737393.
2-(alpha-Hydroxyethyl)thiamine diphosphate + Enzyme N6-(lipoyl)lysine <=> [Dihydrolipoyllysine-residue acetyltransferase] S-acetyldihydrolipoyllysine + Thiamin diphosphate (R03270, EC 1.2.4.1). Catalysed by pyruvate dehydrogenase E1 component subunit alpha: 137736944; pyruvate dehydrogenase E1 component subunit beta: 137731442, 137737393.
[Dihydrolipoyllysine-residue acetyltransferase] S-acetyldihydrolipoyllysine <=> Acetyl-CoA + Enzyme N6-(dihydrolipoyl)lysine. Acetyl-CoA + Enzyme N6-(dihydrolipoyl)lysine <=> CoA + [Dihydrolipoyllysine-residue acetyltransferase] S-acetyldihydrolipoyllysine (R02569, EC 2.3.1.12). Catalysed by pyruvate dehydrogenase E2 component (dihydrolipoyllysine-residue acetyltransferase): 137733847, 137749572.
Oxaloacetate <=> (S)-Malate. (S)-Malate + NAD+ <=> Oxaloacetate + NADH + H+ (R00342, EC 1.1.1.37). Catalysed by malate dehydrogenase: 137712724.
Phosphoenolpyruvate => Pyruvate. ATP + Pyruvate <=> ADP + Phosphoenolpyruvate (R00200, EC 2.7.1.40). Catalysed by pyruvate kinase: 137734718.
Acetyl phosphate => Acetate. Acetyl phosphate + H2O <=> Acetate + Orthophosphate (R00317, EC 3.6.1.7). Catalysed by acylphosphatase: 137723515.
Acetate <=> Acetyl adenylate. ATP + Acetate <=> Diphosphate + Acetyl adenylate (R00316, EC 6.2.1.1). Catalysed by acetyl-CoA synthetase: 137739062.
Acetyl adenylate <=> Acetyl-CoA. Acetyl adenylate + CoA <=> AMP + Acetyl-CoA (R00236, EC 6.2.1.1). Catalysed by acetyl-CoA synthetase: 137739062.
Acetyl-CoA => (S)-Malate. (S)-Malate + CoA <=> Acetyl-CoA + H2O + Glyoxylate (R00472, EC 2.3.3.9). Catalysed by malate synthase: MLS (137709681).
Acetyl-CoA => Malonyl-CoA. ATP + Acetyl-CoA + HCO3- <=> ADP + Orthophosphate + Malonyl-CoA (R00742, EC 6.4.1.2). Catalysed by acetyl-CoA carboxylase carboxyl transferase subunit alpha: 137722480.
Oxaloacetate <=> Phosphoenolpyruvate. ATP + Oxaloacetate <=> ADP + Phosphoenolpyruvate + CO2 (R00341, EC 4.1.1.49). Catalysed by phosphoenolpyruvate carboxykinase (ATP): 137717337.
Phosphoenolpyruvate => Pyruvate. Nucleoside triphosphate + Pyruvate <=> NDP + Phosphoenolpyruvate (R02320, EC 2.7.1.40). Catalysed by pyruvate kinase: 137734718.
(S)-Malate <=> Fumarate. (S)-Malate <=> Fumarate + H2O (R01082, EC 4.2.1.2). Catalysed by fumarate hydratase, class II: 137741703.
(S)-Lactate <=> Pyruvate. (S)-Lactate + NAD+ <=> Pyruvate + NADH + H+ (R00703, EC 1.1.1.27). Catalysed by L-lactate dehydrogenase: 137733033.
Ethanol <=> Acetaldehyde. Ethanol + NADP+ <=> Acetaldehyde + NADPH + H+ (R00746, EC 1.1.1.2). Catalysed by alcohol dehydrogenase (NADP+): 137722387, 137723108, 137730906, 137735900, 137744752, 137744929.
Acetaldehyde <=> Acetate. Acetaldehyde + NAD+ + H2O <=> Acetate + NADH + H+ (R00710, EC 1.2.1.3). Catalysed by aldehyde dehydrogenase (NAD+): 137712910, 137735443, 137736913, 137740965.
Ethanol <=> Acetaldehyde. Ethanol + NAD+ <=> Acetaldehyde + NADH + H+ (R00754, EC 1.1.1.1). Catalysed by S-(hydroxymethyl)glutathione dehydrogenase / alcohol dehydrogenase: 137721255.
Methylglyoxal => (R)-Lactate. (R)-Lactate <=> Methylglyoxal + H2O (R09796, EC 4.2.1.130). Catalysed by D-lactate dehydratase: 137738956.

Modules complete in this genome
C4-dicarboxylic acid cycle, NADP - malic enzyme type (M00172)
CAM (Crassulacean acid metabolism), dark (M00168)
CAM (Crassulacean acid metabolism), light (M00169)
